Organism: Hoeflea phototrophica DFL-43. Proteins placed by automatic annotation (unreviewed entries).

Sub-pathway: malonyl-CoA from acetyl-CoA
Step 1 of 1: biotin carboxylase (EC 6.3.4.14). Genes: HPDFL43_06350 (A9D577)
  N(6)-biotinyl-L-lysyl-[protein] + hydrogencarbonate + ATP = N(6)-carboxybiotinyl-L-lysyl-[protein] + ADP + phosphate + H(+) [RHEA:13501]
Step 1 of 1: acetyl-CoA carboxytransferase (EC 2.1.3.15). Genes: accD (HPDFL43_18912, A9CUY1), accA (HPDFL43_17006, A9D811)
  N(6)-carboxybiotinyl-L-lysyl-[protein] + acetyl-CoA = N(6)-biotinyl-L-lysyl-[protein] + malonyl-CoA [RHEA:54728]

Pathway: malonyl-CoA biosynthesis (lipid metabolism) in Hoeflea phototrophica DFL-43.
